Organism: Candidatus Nitrosopumilus koreensis AR1, genome GCF_000299365.1 (Nitrososphaerota); 18 of 24 orthologous groups of one pathway present.

- CysG, Uroporphyrinogen-III C-methyltransferase (COG0007; EC 2.1.1.107): NKOR_RS02520 (WP_014962793.1, 246 aa)
  uroporphyrinogen III + 2 S-adenosyl-L-methionine = precorrin-2 + 2 S-adenosyl-L-homocysteine + H(+)
- CobF, Precorrin-2 methylase (COG2243; EC 2.1.1.130): NKOR_RS00015 (WP_014962323.1, 240 aa)
  precorrin-2 + S-adenosyl-L-methionine = precorrin-3A + S-adenosyl-L-homocysteine + H(+)
- CobJ, Precorrin-3B methylase (COG1010; EC 2.1.1.131): NKOR_RS09255 (WP_014964088.1, 265 aa)
  precorrin-3B + S-adenosyl-L-methionine = precorrin-4 + S-adenosyl-L-homocysteine + 3 H(+)
- CobM, Precorrin-4 methylase (COG2875; EC 2.1.1.133;EC 2.1.1.271): NKOR_RS00010 (WP_014962322.1, 256 aa)
  precorrin-4 + S-adenosyl-L-methionine = precorrin-5 + S-adenosyl-L-homocysteine; Co-precorrin-4 + S-adenosyl-L-methionine = Co-precorrin-5A + S-adenosyl-L-homocysteine + H(+)
- CobL, Precorrin-6B methylase 1 (COG2241; EC 2.1.1.132): NKOR_RS09530 (WP_014964140.1, 238 aa)
  precorrin-6B + 2 S-adenosyl-L-methionine = precorrin-8X + 2 S-adenosyl-L-homocysteine + CO2 + 3 H(+)
- CobL, Precorrin-6B methylase 2 (COG2242; EC 2.1.1.132): NKOR_RS00020 (WP_014962324.1, 196 aa)
  precorrin-6B + 2 S-adenosyl-L-methionine = precorrin-8X + 2 S-adenosyl-L-homocysteine + CO2 + 3 H(+)
- CobH, Precorrin-8X methylmutase CbiC/CobH (COG2082; EC 5.4.99.61): NKOR_RS00145 (WP_014962348.1, 213 aa)
  precorrin-8X + 3 H(+) = hydrogenobyrinate
- CobB, Cobyrinic acid a,c-diamide synthase (COG1797; EC 6.3.5.9;EC6.3.5.11): NKOR_RS00140 (WP_014962347.1, 450 aa)
  hydrogenobyrinate + 2 L-glutamine + 2 ATP + 2 H2O = hydrogenobyrinate a,c-diamide + 2 L-glutamate + 2 ADP + 2 phosphate + 2 H(+); cob(II)yrinate + 2 L-glutamine + 2 ATP + 2 H2O = cob(II)yrinate a,c diamide + 2 L-glutamate + 2 ADP + 2 phosphate + 2 H(+)
- BtuR, ATP:corrinoid adenosyltransferase (COG2109; EC 2.5.1.17): NKOR_RS00135 (WP_014962346.1, 176 aa)
  (1) 2 cob(II)alamin + reduced [electron-transfer flavoprotein] + 2 ATP = 2 adenosylcob(III)alamin + 2 triphosphate + oxidized [electron-transfer flavoprotein] + 3 H(+). (2) 2 cob(II)yrinate a,c diamide + reduced [electron-transfer flavoprotein] + 2 ATP = 2 adenosylcob(III)yrinate a,c-diamide + 2 triphosphate + oxidized [electron-transfer flavoprotein] + 3 H(+)
- PduO, Cob(II)alamin adenosyltransferase (COG2096; EC 2.5.1.17): NKOR_RS04705 (WP_014963222.1, 178 aa)
  (1) 2 cob(II)alamin + reduced [electron-transfer flavoprotein] + 2 ATP = 2 adenosylcob(III)alamin + 2 triphosphate + oxidized [electron-transfer flavoprotein] + 3 H(+). (2) 2 cob(II)yrinate a,c diamide + reduced [electron-transfer flavoprotein] + 2 ATP = 2 adenosylcob(III)yrinate a,c-diamide + 2 triphosphate + oxidized [electron-transfer flavoprotein] + 3 H(+)
- CobQ, Cobyric acid synthase (COG1492; EC 6.3.5.10): NKOR_RS08565 (WP_014963956.1, 279 aa)
  adenosylcob(III)yrinate a,c-diamide + 4 L-glutamine + 4 ATP + 4 H2O = adenosylcob(III)yrate + 4 L-glutamate + 4 ADP + 4 phosphate + 4 H(+)
- CbiB, Cobalamin biosynthesis protein CobD/CbiB (COG1270; EC 6.3.1.10): NKOR_RS08560 (WP_238535969.1, 251 aa), NKOR_RS10455 (WP_232212220.1, 57 aa)
  (1) (R)-1-aminopropan-2-yl phosphate + adenosylcob(III)yrate + ATP = adenosylcob(III)inamide phosphate + ADP + phosphate + H(+). (2) (R)-1-aminopropan-2-ol + adenosylcob(III)yrate + ATP = adenosylcob(III)inamide + ADP + phosphate + H(+)
- CobY, GTP:adenosylcobinamide-phosphate guanylyltransferase (COG2266; EC 2.7.7.62): NKOR_RS08550 (WP_014963954.1, 194 aa)
  adenosylcob(III)inamide phosphate + GTP + H(+) = adenosylcob(III)inamide-GDP + diphosphate
- CobS, Cobalamin synthase CobS (adenosylcobinamide-GDP ribazoletransferase) (COG0368; EC 2.7.8.26): NKOR_RS08555 (WP_014963955.1, 241 aa)
  (1) alpha-ribazole + adenosylcob(III)inamide-GDP = adenosylcob(III)alamin + GMP + H(+). (2) alpha-ribazole 5'-phosphate + adenosylcob(III)inamide-GDP = adenosylcob(III)alamin 5'-phosphate + GMP + H(+)
- SirB, Sirohydrochlorin ferrochelatase (COG2138; EC 4.99.1.3): NKOR_RS00150 (WP_014962349.1, 250 aa)
  (1) Co-sirohydrochlorin + 2 H(+) = sirohydrochlorin + Co(2+). (2) Co-precorrin-2 + 3 H(+) = precorrin-2 + Co(2+)
- CbiG, Cobalt-precorrin 5A hydrolase (COG2073; EC 3.7.1.12): NKOR_RS00155 (WP_014962350.1, 350 aa)
  Co-precorrin-5A + H2O = Co-precorrin-5B + acetaldehyde + H(+)
- CbiD, Cobalt-precorrin-5B methyltransferase (COG1903; EC 2.1.1.195): NKOR_RS00160 (WP_014962351.1, 361 aa)
  Co-precorrin-5B + S-adenosyl-L-methionine = Co-precorrin-6A + S-adenosyl-L-homocysteine
- CobT, NaMN:DMB phosphoribosyltransferase (COG2038; EC 2.4.2.21): NKOR_RS01495 (WP_014962589.1, 352 aa)
  5,6-dimethylbenzimidazole + nicotinate beta-D-ribonucleotide = alpha-ribazole 5'-phosphate + nicotinate + H(+)
Not found in this genome: CobK (COG2099), CobN (COG1429), CobT2 (COG4547), CobU (COG2087), CbiK (COG4822), CbiZ (COG1865)

Pathway or system: Cobalamine/B12 biosynthesis.
